Isopentenyl diphosphate biosynthesis via DXP pathway in Novacetimonas cocois

Class: Isoprenoid biosynthesis. Proteins placed by automatic annotation (unreviewed entries).

Sub-pathway: isopentenyl diphosphate from 1-deoxy-D-xylulose 5-phosphate
Step 1 of 6: 1-deoxy-D-xylulose-5-phosphate reductoisomerase (EC 1.1.1.267). Genes: dxr (NJLHNGOC_02835, A0A365Z198)
  2-C-methyl-D-erythritol 4-phosphate + NADP(+) = 1-deoxy-D-xylulose 5-phosphate + NADPH + H(+) [RHEA:13717]
Step 3 of 6: 4-(cytidine 5'-diphospho)-2-C-methyl-D-erythritol kinase (EC 2.7.1.148). Genes: ispE (NJLHNGOC_04620, A0A365YZ04)
  4-CDP-2-C-methyl-D-erythritol + ATP = 4-CDP-2-C-methyl-D-erythritol 2-phosphate + ADP + H(+) [RHEA:18437]
Step 4 of 6: 2-C-methyl-D-erythritol 2,4-cyclodiphosphate synthase (EC 4.6.1.12); 2-C-methyl-D-erythritol 4-phosphate cytidylyltransferase (EC 2.7.7.60). Genes: ispDF (NJLHNGOC_08150, A0A365YWN6)
  4-CDP-2-C-methyl-D-erythritol 2-phosphate = 2-C-methyl-D-erythritol 2,4-cyclic diphosphate + CMP [RHEA:23864]
  2-C-methyl-D-erythritol 4-phosphate + CTP + H(+) = 4-CDP-2-C-methyl-D-erythritol + diphosphate [RHEA:13429]
Step 5 of 6: (E)-4-hydroxy-3-methylbut-2-enyl-diphosphate synthase (flavodoxin) (EC 1.17.7.3). Genes: ispG (NJLHNGOC_12805, A0A365YRR6)
  (2E)-4-hydroxy-3-methylbut-2-enyl diphosphate + oxidized [flavodoxin] + H2O + 2 H(+) = 2-C-methyl-D-erythritol 2,4-cyclic diphosphate + reduced [flavodoxin] [RHEA:43604]
Step 6 of 6: 4-hydroxy-3-methylbut-2-enyl diphosphate reductase (EC 1.17.7.4). Genes: ispH (NJLHNGOC_01135, A0A365Z288)
  isopentenyl diphosphate + 2 oxidized [2Fe-2S]-[ferredoxin] + H2O = (2E)-4-hydroxy-3-methylbut-2-enyl diphosphate + 2 reduced [2Fe-2S]-[ferredoxin] + 2 H(+) [RHEA:24488]
  dimethylallyl diphosphate + 2 oxidized [2Fe-2S]-[ferredoxin] + H2O = (2E)-4-hydroxy-3-methylbut-2-enyl diphosphate + 2 reduced [2Fe-2S]-[ferredoxin] + 2 H(+) [RHEA:24825]
